A KEGG organism pathway
Organism: Paraglaciecola sp. T6c (Prokaryotes > Bacteria > other Gammaproteobacteria > Paraglaciecola)
Projected from a reference pathway through KEGG orthologs, so not all of it need apply to this organism.

Reaction sequence 1 (genes listed for only part of it):
(1) Pyruvate => (R)-2-Methylmalate. Reaction R07399. No gene is listed for this step.
(2) (R)-2-Methylmalate <=> 2-Methylmaleate. (R)-2-Methylmalate <=> 2-Methylmaleate + H2O (R03896, EC 4.2.1.35). Catalysed by 3-isopropylmalate/(R)-2-methylmalate dehydratase large subunit: Patl_2765, Patl_3270; 3-isopropylmalate/(R)-2-methylmalate dehydratase small subunit: Patl_2764, Patl_3271.
(3) 2-Methylmaleate <=> D-erythro-3-Methylmalate. 2-Methylmaleate + H2O <=> D-erythro-3-Methylmalate (R03898, EC 4.2.1.35). Catalysed by 3-isopropylmalate/(R)-2-methylmalate dehydratase large subunit: Patl_2765, Patl_3270; 3-isopropylmalate/(R)-2-methylmalate dehydratase small subunit: Patl_2764, Patl_3271.
(4) D-erythro-3-Methylmalate <=> 2-Oxobutanoate. 2-Oxobutanoate + CO2 + NADH + H+ <=> D-erythro-3-Methylmalate + NAD+ (R00994, EC 1.1.1.85). Catalysed by 3-isopropylmalate dehydrogenase: Patl_3269.

Further reactions:
Pyruvate => Parapyruvate. Parapyruvate <=> 2 Pyruvate (R00008, EC 4.1.3.17). Catalysed by 4-hydroxy-4-methyl-2-oxoglutarate aldolase: Patl_0590, Patl_3890.
Pyruvate => (S)-2-Acetolactate. (S)-2-Acetolactate + CO2 <=> 2 Pyruvate (R00226, EC 2.2.1.6). Catalysed by acetolactate synthase I/II/III large subunit: Patl_0624, Patl_3850; acetolactate synthase I/III small subunit: Patl_0625.
(S)-2-Acetolactate => (R)-Acetoin. (S)-2-Acetolactate <=> (R)-Acetoin + CO2 (R02948, EC 4.1.1.5). Catalysed by acetolactate decarboxylase: Patl_3762.
Itaconate <=> Itaconyl-CoA. ATP + Itaconate + CoA <=> ADP + Orthophosphate + Itaconyl-CoA (R02404, EC 6.2.1.5). Catalysed by succinyl-CoA synthetase alpha subunit: Patl_1802; succinyl-CoA synthetase beta subunit: Patl_1801.
(3S)-Citramalyl-CoA <=> Pyruvate. (3S)-Citramalyl-CoA <=> Acetyl-CoA + Pyruvate (R00237, EC 4.1.3.25). Catalysed by (S)-citramalyl-CoA lyase: Patl_2717.
(3S)-Citramalyl-CoA <=> Itaconyl-CoA. (3S)-Citramalyl-CoA <=> Itaconyl-CoA + H2O (R02491, EC 4.2.1.56). Catalysed by itaconyl-CoA hydratase: Patl_2716.

Name of this pathway: C5-Branched dibasic acid metabolism - Paraglaciecola sp. T6c
KEGG pathway pat00660
Class: Metabolism > Carbohydrate metabolism
